DTDP-L-rhamnose biosynthesis in Jejuia pallidilutea

Class: Carbohydrate biosynthesis. Proteins placed by automatic annotation (unreviewed entries).

Member: dTDP-4-dehydrorhamnose 3,5-epimerase (EC 5.1.3.13). Genes: JCM19538_2096 (A0A090VKN9)
  dTDP-4-dehydro-6-deoxy-alpha-D-glucose = dTDP-4-dehydro-beta-L-rhamnose [RHEA:16969]
Member: dTDP-4-dehydrorhamnose reductase (EC 1.1.1.133). Genes: JCM19538_2097 (A0A090VKL5), JCM19538_517 (A0A090VVN0)
  dTDP-beta-L-rhamnose + NADP(+) = dTDP-4-dehydro-beta-L-rhamnose + NADPH + H(+) [RHEA:21796]
